Organism: Coprinopsis marcescibilis. Proteins placed by automatic annotation (unreviewed entries).

Other members. Genes: FA15DRAFT_666786 (A0A5C3L3C5)

Pathway: FMN biosynthesis (cofactor biosynthesis) in Coprinopsis marcescibilis.
